Pyridoxal 5'-phosphate salvage in Micromonospora sagamiensis

Class: Cofactor metabolism. Proteins placed by automatic annotation (unreviewed entries).

Sub-pathway: pyridoxal 5'-phosphate from pyridoxine 5'-phosphate
Step 1 of 1: pyridoxal 5'-phosphate synthase (EC 1.4.3.5). Genes: pdxH (JD81_05159, A0A562WMP0)
  pyridoxine 5'-phosphate + O2 = pyridoxal 5'-phosphate + H2O2 [RHEA:15149]
  pyridoxamine 5'-phosphate + O2 + H2O = pyridoxal 5'-phosphate + H2O2 + NH4(+) [RHEA:15817]
